Ubiquinone biosynthesis in Cupriavidus agavae

Class: Cofactor biosynthesis. Proteins placed by automatic annotation (unreviewed entries).

Member: chorismate lyase (EC 4.1.3.40). Genes: ubiC (EV147_0097, A0A4Q7S3R2)
  chorismate = 4-hydroxybenzoate + pyruvate [RHEA:16505]
Member: 4-hydroxybenzoate polyprenyltransferase (EC 2.5.1.39). Genes: ubiA (EV147_0155, A0A4V2FHR2)
  all-trans-octaprenyl diphosphate + 4-hydroxybenzoate = 4-hydroxy-3-(all-trans-octaprenyl)benzoate + diphosphate [RHEA:27782]
Member: 2-methoxy-6-polyprenyl-1,4-benzoquinol methylase (EC 2.1.1.201); demethylmenaquinone methyltransferase (EC 2.1.1.163). Genes: ubiE (EV147_2212, A0A4Q7SDR9)
  a 2-methoxy-6-(all-trans-polyprenyl)benzene-1,4-diol + S-adenosyl-L-methionine = a 5-methoxy-2-methyl-3-(all-trans-polyprenyl)benzene-1,4-diol + S-adenosyl-L-homocysteine + H(+) [RHEA:28286]
  a 2-demethylmenaquinol + S-adenosyl-L-methionine = a menaquinol + S-adenosyl-L-homocysteine + H(+) [RHEA:42640]
Member: 4-hydroxy-3-polyprenylbenzoate decarboxylase (EC 4.1.1.98). Genes: ubiD (EV147_0365, A0A4Q7S694)
  a 4-hydroxy-3-(all-trans-polyprenyl)benzoate + H(+) = a 2-(all-trans-polyprenyl)phenol + CO2 [RHEA:41680]
Member: 3-demethylubiquinol 3-O-methyltransferase (EC 2.1.1.64); 2-polyprenyl-6-hydroxyphenol methylase (EC 2.1.1.222). Genes: ubiG (EV147_1912, A0A4Q7SAX7)
  a 3-demethylubiquinol + S-adenosyl-L-methionine = a ubiquinol + S-adenosyl-L-homocysteine + H(+) [RHEA:44380]
  a 3-(all-trans-polyprenyl)benzene-1,2-diol + S-adenosyl-L-methionine = a 2-methoxy-6-(all-trans-polyprenyl)phenol + S-adenosyl-L-homocysteine + H(+) [RHEA:31411]
Member: 3-demethoxyubiquinol 3-hydroxylase (EC 1.14.99.60). Genes: coq7 (EV147_0017, A0A4Q7S6R6)
  a 5-methoxy-2-methyl-3-(all-trans-polyprenyl)benzene-1,4-diol + AH2 + O2 = a 3-demethylubiquinol + A + H2O [RHEA:50908]
Other members. Genes: EV147_4102 (A0A4Q7RI54), ubiK (EV147_3177, A0A4Q7RXW2), ubiU (EV147_2748, A0A4Q7S0E2), ubiV (EV147_2747, A0A4Q7S426), EV147_2154 (A0A4Q7S9J9), ubiB (EV147_2209, A0A4V2FIB1)
